One subsystem of EMBL GEMs Massilia niastensis DSM 21313, a genome-scale metabolic model of Massilia niastensis DSM 21313: 53 reactions and 24 genes.
The model file names no subsystems; reactions are grouped by the subsystem or pathway that their identifiers have in BiGG, VMH, KEGG or MetaCyc, so a group may be only a fragment of its pathway.

- D-Arabinose 5-phosphate + H2O + Phosphoenolpyruvate => 3-Deoxy-D-manno-octulosonate 8-phosphate + Phosphate in the cytosol. 3-deoxy -D-manno-octulosonic -acid 8-phosphate synthase (EC 2.5.1.55), encoded by WP_020652854.1.
- H2O + 3-Deoxy-D-manno-octulosonate 8-phosphate => 3-Deoxy-D-manno-2-octulosonate + Phosphate in the cytosol. 3-deoxy-manno-octulosonate-8-phosphatase (EC 3.1.3.45), encoded by WP_026354536.1.
- CTP + 3-Deoxy-D-manno-2-octulosonate => CMP-3-deoxy-D-manno-octulosonate + Diphosphate in the cytosol. 3-deoxy-manno-octulosonate cytidylyltransferase (EC 2.7.7.38), encoded by WP_020652556.1 or WP_026354775.1.
- CMP-3-deoxy-D-manno-octulosonate + 2,3,2'3'-Tetrakis(beta-hydroxymyristoyl)-D-glucosaminyl-1,6-beta-D-glucosamine 1,4'-bisphosphate => CMP + H+ + KDO-lipid IV(A) in the cytosol. 3-deoxy-D-manno-octulosonic acid transferase (EC 2.4.99.12), encoded by WP_026354174.1.
- CMP-3-deoxy-D-manno-octulosonate + KDO-lipid IV(A) => CMP + H+ + KDO(2)-lipid IV(A) in the cytosol. 3-deoxy-D-manno-octulosonic acid transferase (EC 2.4.99.13), encoded by WP_026354174.1.
- Dodecanoyl-ACP (n-C12:0ACP) + KDO(2)-lipid IV(A) => Acyl carrier protein + KDO(2)-lipid IV(A) with laurate in the cytosol. Endotoxin Synthesis (lauroyl transferase) (EC 2.3.1.241), encoded by WP_020653760.1 or WP_026354552.1.
- (R)-3-Hydroxytetradecanoyl-[acyl-carrier protein] + UDP-N-acetyl-D-glucosamine <=> Acyl carrier protein + UDP-3-O-(3-hydroxytetradecanoyl)-N-acetylglucosamine in the cytosol. UDP-N-acetylglucosamine acyltransferase (EC 2.3.1.129), encoded by WP_020656604.1 or (WP_020653257.1 and WP_020656604.1).
- H2O + UDP-3-O-(3-hydroxytetradecanoyl)-N-acetylglucosamine => Acetate + UDP-3-O-(3-hydroxytetradecanoyl)-D-glucosamine in the cytosol. UDP-3-O-acetylglucosamine deacetylase (EC 3.5.1.108), encoded by WP_020651401.1.
- (R)-3-Hydroxytetradecanoyl-[acyl-carrier protein] + UDP-3-O-(3-hydroxytetradecanoyl)-D-glucosamine => Acyl carrier protein + H+ + UDP-2,3-bis(3-hydroxytetradecanoyl)glucosamine in the cytosol. UDP-3-O-(3-hydroxymyristoyl)glucosamine acyltransferase (EC 2.3.1.191), encoded by WP_020656602.1.
- 2,3-Bis(3-hydroxytetradecanoyl)-beta-D-glucosaminyl 1-phosphate + UDP-2,3-bis(3-hydroxytetradecanoyl)glucosamine => H+ + Lipid A Disaccharide + UDP in the cytosol. Lipid A disaccaride synthase (EC 2.4.1.182), encoded by WP_020656605.1.
- ATP + Lipid A Disaccharide => ADP + H+ + 2,3,2'3'-Tetrakis(beta-hydroxymyristoyl)-D-glucosaminyl-1,6-beta-D-glucosamine 1,4'-bisphosphate in the cytosol. Tetraacyldisaccharide 4'kinase (EC 2.7.1.130), encoded by WP_020652554.1.
- H2O + UDP-2,3-bis(3-hydroxytetradecanoyl)glucosamine => 2 H+ + 2,3-Bis(3-hydroxytetradecanoyl)-beta-D-glucosaminyl 1-phosphate + UMP in the cytosol. UDP-sugar hydrolase (EC 3.6.1.54), encoded by WP_020655537.1.
- KDO(2)-lipid IV(A) with laurate + Myristoyl-ACP (n-C14:0ACP) => Acyl carrier protein + KDO(2)-lipid (A) in the cytosol. Endotoxin Synthesis (myristoyl transferase) (EC 2.3.1.243), no gene assigned.
- ADP-L-glycero-D-manno-heptose + KDO(2)-lipid (A) => ADP + H+ + Heptosyl-kdo2-lipidA in the cytosol. Heptosyltransferase I (LPS core synthesis) (EC 2.4), encoded by WP_020652028.1.
- ADP-L-glycero-D-manno-heptose + Heptosyl-kdo2-lipidA => ADP + H+ + Heptosyl-heptosyl-kdo2-lipidA in the cytosol. Heptosyltransferase II (LPS core synthesis) (EC 2), encoded by WP_020654535.1.
- ATP + Heptosyl-heptosyl-kdo2-lipidA => ADP + H+ + Phospho-heptosyl-heptosyl-kdo2-lipidA in the cytosol. LPS heptose kinase I (LPS core synthesis), no gene assigned.
- ADP-L-glycero-D-manno-heptose + Phospho-heptosyl-heptosyl-kdo2-lipidA => ADP + H+ + Heptosyl-phospho-heptosyl-heptosyl-kdo2-lipidA in the cytosol. Heptosyltransferase III (LPS core synthesis), no gene assigned.
- ATP + Heptosyl-phospho-heptosyl-heptosyl-kdo2-lipidA => ADP + H+ + Phospho-heptosyl-phospho-heptosyl-heptosyl-kdo2-lipidA in the cytosol. LPS heptose kinase II (LPS core synthesis), no gene assigned.
- CMP-3-deoxy-D-manno-octulosonate + Phospho-heptosyl-phospho-heptosyl-heptosyl-kdo2-lipidA => CMP + H+ + Kdo-phospho-heptosyl-phospho-heptosyl-heptosyl-kdo2-lipidA in the cytosol. 3-deoxy-D-manno-octulosonic acid transferase III (LPS core biosynthesis), no gene assigned.
- DTDP-L-rhamnose + Kdo-phospho-heptosyl-phospho-heptosyl-heptosyl-kdo2-lipidA => DTDP + H+ + Inner core oligosaccharide lipid A (E coli) in the cytosol. Rhamnosyltransferase I (LPS core biosynthesis), no gene assigned.
- Inner core oligosaccharide lipid A (E coli) + UDPglucose => Glucosyl-inner core oligosaccharide lipid A + H+ + UDP in the cytosol. Glucosyltransferase I (LPS core synthesis), no gene assigned.
- Glucosyl-inner core oligosaccharide lipid A + UDPglucose => Galactosyl-glucosyl-inner core oligosaccharide lipid A + H+ + UDP in the cytosol. Galactosyltransferase I (LPS core synthesis), no gene assigned.
- Galactosyl-glucosyl-inner core oligosaccharide lipid A + UDPglucose => Glucosyl-galactosyl-glucosyl-inner core oligosaccharide lipid A + H+ + UDP in the cytosol. Glucosyltransferase II (LPS core synthesis), no gene assigned.
- Glucosyl-galactosyl-glucosyl-inner core oligosaccharide lipid A + UDPglucose => Glucosyl-glucosyl-galactosyl-glucosyl-inner core oligosaccharide lipid A + H+ + UDP in the cytosol. Glucosyltransferase III (LPS core synthesis), no gene assigned.
- ADP-L-glycero-D-manno-heptose + Glucosyl-glucosyl-galactosyl-glucosyl-inner core oligosaccharide lipid A => ADP + Core oligosaccharide lipid A + H+ in the cytosol. Heptosyltransferase IV (LPS core synthesis) (EC 2.4.1.56), no gene assigned.
- ATP [cytosol] + Core oligosaccharide lipid A [cytosol] + H2O [cytosol] => ADP [cytosol] + H+ [cytosol] + Phosphate [cytosol] + Core oligosaccharide lipid A [periplasm]. Core oligosaccharide lipid A transport via ABC system (periplasm), encoded by WP_040786143.1.
- Core oligosaccharide lipid A [periplasm] => Core oligosaccharide lipid A [extracellular space]. Core oligosaccharide lipid A transport via vector (periplasm to extracellular), no gene assigned.
- Core oligosaccharide lipid A + H+ + Hexadecanoate (n-C16:0) => H2O + Hepta-acylated core oligosaccharide lipid A (E. coli) in the extracellular space. Core oligosaccharide lipid A:hexadecanoate transferase (n-C16:0) (extracellular membrane), encoded by WP_084677045.1.
- Core oligosaccharide lipid A + (O16 antigen)x4 undecaprenyl diphosphate => H+ + (O16 antigen)x4 core oligosaccharide lipid A + Undecaprenyl diphosphate in the periplasm. O16 anitgen (x4) ligase (periplasm), no gene assigned.
- (O16 antigen)x4 core oligosaccharide lipid A [periplasm] => (O16 antigen)x4 core oligosaccharide lipid A [extracellular space]. O16 antigen (x4) core oligosaccharide lipid A transport (periplasm to extracellular), no gene assigned.
- ATP [cytosol] + H2O [cytosol] + KDO(2)-lipid (A) [cytosol] => ADP [cytosol] + H+ [cytosol] + Phosphate [cytosol] + KDO(2)-lipid (A) [periplasm]. Lipid A transport via ABC system (periplasm), encoded by WP_040786143.1 or WP_084677060.1.
- KDO(2)-lipid (A) + Phosphatidylethanolamine (dihexadec-9enoyl, n-C16:1) => 1,2-Diacyl-sn-glycerol (dihexadec-9-enoyl, n-C16:1) + Phosphoethanolamine KDO(2)-lipid (A) in the periplasm. Phosphoethanolamine transferase (c-C16:1), encoded by WP_020653461.1.
- ATP [cytosol] + H2O [cytosol] + Phosphoethanolamine KDO(2)-lipid (A) [periplasm] => ADP [cytosol] + H+ [cytosol] + Phosphate [cytosol] + Phosphoethanolamine KDO(2)-lipid (A) [extracellular space]. Phosphoethanolamine lipid A transport via ABC system (periplasm to extracellular), no gene assigned.
- KDO(2)-lipid (A) + Phosphatidylethanolamine (dioctadec-11-enoyl, n-C18:1) => 1,2-Diacyl-sn-glycerol (dioctadec-11-enoyl, n-C18:1) + Phosphoethanolamine KDO(2)-lipid (A) in the periplasm. Phosphoethanolamine transferase (c-C16:1), encoded by WP_020653461.1.
- Cis-hexadec-9-enoyl-[acyl-carrier protein] (n-C16:1) + KDO(2)-lipid IV(A) => Acyl carrier protein + KDO(2)-lipid IV(A) with palmitoleoyl in the cytosol. Endotoxin Synthesis (palmitoleoyl ACP), encoded by WP_020653760.1.
- KDO(2)-lipid IV(A) with palmitoleoyl + Myristoyl-ACP (n-C14:0ACP) => Acyl carrier protein + Cold adapted KDO(2)-lipid (A) in the cytosol. Endotoxin Synthesis (myristoyl transferase), no gene assigned.
- ATP [cytosol] + H2O [cytosol] + Cold adapted KDO(2)-lipid (A) [cytosol] => ADP [cytosol] + H+ [cytosol] + Phosphate [cytosol] + Cold adapted KDO(2)-lipid (A) [periplasm]. Lipid (cold) A transport via ABC system (periplasm), encoded by WP_040786143.1.
- Cold adapted KDO(2)-lipid (A) [periplasm] => Cold adapted KDO(2)-lipid (A) [extracellular space]. Cold lipid A transport via vector (periplasm to extracellular), no gene assigned.
- H+ + Hexadecanoate (n-C16:0) + KDO(2)-lipid (A) => H2O + Hepta-acylated KDO(2)-lipid (A) in the extracellular space. Lipid A:hexadecanoate transferase (n-C16:0) (extracellular membrane), encoded by WP_084677045.1.
- Acetyl-CoA + Rhamanosyl-N-acetylglucosamyl-undecaprenyl diphosphate => O-acetyl-rhamanosyl-N-acetylglucosamyl-undecaprenyl diphosphate + Coenzyme A in the cytosol. Rhamanosyl-N-acetylglucosamyl-undecaprenyl diphosphate O-acetyltransferase (LPS O16 antigen biosynthesis), no gene assigned.
- O-acetyl-rhamanosyl-N-acetylglucosamyl-undecaprenyl diphosphate + UDPglucose => Glucosyl-O-acetyl-rhamanosyl-N-acetylglucosamyl-undecaprenyl diphosphate + H+ + UDP in the cytosol. Glucosyltransferase I (LPS O16 antigen biosynthesis), no gene assigned.
- Glucosyl-O-acetyl-rhamanosyl-N-acetylglucosamyl-undecaprenyl diphosphate + UDP-D-galacto-1,4-furanose => Galactofuranosyl-glucosyl-O-acetyl-rhamanosyl-N-acetylglucosamyl-undecaprenyl diphosphate + H+ + UDP in the cytosol. Galactofuranosyltransferase (LPS O16 antigen biosynthesis), no gene assigned.
- Galactofuranosyl-glucosyl-O-acetyl-rhamanosyl-N-acetylglucosamyl-undecaprenyl diphosphate + UDPglucose => H+ + O16 antigen undecaprenyl diphosphate + UDP in the cytosol. Glucosyltransferase II (LPS O16 antigen biosynthesis), no gene assigned.
- O16 antigen undecaprenyl diphosphate [cytosol] => O16 antigen undecaprenyl diphosphate [periplasm]. O16 antigen (flippase, cytoplasm to periplasm), no gene assigned.
- 2 O16 antigen undecaprenyl diphosphate => H+ + (O16 antigen)x2 undecaprenyl diphosphate + Undecaprenyl diphosphate in the periplasm. O16 antigen polymerase (periplasm), no gene assigned.
- (O16 antigen)x2 undecaprenyl diphosphate + O16 antigen undecaprenyl diphosphate => H+ + (O16 antigen)x3 undecaprenyl diphosphate + Undecaprenyl diphosphate in the periplasm. O16 antigen polymerase (periplasm), no gene assigned.
- (O16 antigen)x3 undecaprenyl diphosphate + O16 antigen undecaprenyl diphosphate => H+ + (O16 antigen)x4 undecaprenyl diphosphate + Undecaprenyl diphosphate in the periplasm. O16 antigen polymerase (periplasm), no gene assigned.
- Sedoheptulose 7-phosphate => D-Glycero-D-manno-heptose 7-phosphate in the cytosol. Sedoheptulose 7-phosphate isomerase (EC 5.3.1.28), encoded by WP_026354686.1.
- ATP + D-Glycero-D-manno-heptose 7-phosphate => ADP + D-Glycero-D-manno-heptose 1,7-bisphosphate + H+ in the cytosol. D-glycero-D-manno-heptose 7-phosphate kinase, encoded by WP_020652519.1 or WP_020653426.1.
- D-Glycero-D-manno-heptose 1,7-bisphosphate + H2O => D-Glycero-D-manno-heptose 1-phosphate + Phosphate in the cytosol. D-glycero-D-manno-heptose 1,7-bisphosphate phosphatase, no gene assigned.
- ATP + D-Glycero-D-manno-heptose 1-phosphate + H+ => ADP-D-glycero-D-manno-heptose + Diphosphate in the cytosol. D-glycero-D-manno-hepose 1-phosphate adenyltransferase (EC 2.7.7.70), encoded by WP_020652519.1 or WP_020653426.1.
- ADP-D-glycero-D-manno-heptose => ADP-L-glycero-D-manno-heptose in the cytosol. ADP-D-glycero-D-manno-heptose epimerase (EC 5.1.3.20), encoded by WP_026354715.1.
- Undecaprenyl phosphate [periplasm] => Undecaprenyl phosphate [cytosol]. Undecaprenyl phosphate transport (cytoplasm to periplasm), no gene assigned.

Genes: WP_026354715.1, WP_040786143.1, WP_020653760.1, WP_026354552.1, WP_020652519.1, WP_020653426.1, WP_020652028.1, WP_020654535.1, WP_020652556.1, WP_026354775.1, WP_026354536.1, WP_020652854.1, WP_084677060.1, WP_084677045.1, WP_020656605.1, WP_026354174.1, WP_020653461.1, WP_026354686.1, WP_020652554.1, WP_020656602.1, WP_020656604.1, WP_020653257.1, WP_020651401.1, WP_020655537.1

Subsystem: Lipopolysaccharide Biosynthesis / Recycling